Selenocysteinyl-tRNA(Sec) biosynthesis in Corynebacterium haematomassiliense

Class: Aminoacyl-tRNA biosynthesis. Proteins placed by automatic annotation (unreviewed entries).

Sub-pathway: L-seryl-tRNA(Sec) from L-serine and tRNA(Sec)
Step 1 of 1: serine--tRNA ligase (EC 6.1.1.11). Genes: serS (H0193_07475, A0A7W2EBG4)
  tRNA(Sec) + L-serine + ATP = L-seryl-tRNA(Sec) + AMP + diphosphate + H(+) [RHEA:42580]
  tRNA(Ser) + L-serine + ATP = L-seryl-tRNA(Ser) + AMP + diphosphate + H(+) [RHEA:12292]
